# Aminoacyl-tRNA biosynthesis - Arenibacter antarcticus
KEGG pathway aanr00970
Organism: Arenibacter antarcticus (Prokaryotes > Bacteria > Bacteroidota > Arenibacter)
Derived from the reference map by orthology, which does not show that the pathway is active here.
Only part of this genome's gene assignments is listed here.
Class: Genetic Information Processing > Translation

Reactions:
- L-Tyrosine => L-Tyrosyl-tRNA(Tyr). ATP + L-Tyrosine + tRNA(Tyr) <=> AMP + Diphosphate + L-Tyrosyl-tRNA(Tyr) (R02918, EC 6.1.1.1). Catalysed by tyrosyl-tRNA synthetase: tyrS1 (KCTC52924_01695).
- L-Alanine => L-Alanyl-tRNA. ATP + L-Alanine + tRNA(Ala) <=> AMP + Diphosphate + L-Alanyl-tRNA (R03038, EC 6.1.1.7). Catalysed by alanyl-tRNA synthetase: alaS (KCTC52924_01888).
- L-Arginine => L-Arginyl-tRNA(Arg). ATP + L-Arginine + tRNA(Arg) <=> AMP + Diphosphate + L-Arginyl-tRNA(Arg) (R03646, EC 6.1.1.19). Catalysed by arginyl-tRNA synthetase: argS (KCTC52924_02118).
- L-Asparagine => L-Asparaginyl-tRNA(Asn). ATP + L-Asparagine + tRNA(Asn) <=> AMP + Diphosphate + L-Asparaginyl-tRNA(Asn) (R03648, EC 6.1.1.22). Catalysed by asparaginyl-tRNA synthetase: asnS (KCTC52924_00674).
- L-Cysteine => L-Cysteinyl-tRNA(Cys). ATP + L-Cysteine + tRNA(Cys) <=> AMP + Diphosphate + L-Cysteinyl-tRNA(Cys) (R03650, EC 6.1.1.16). Catalysed by cysteinyl-tRNA synthetase: cysS (KCTC52924_00355).
- L-Glutamine => Glutaminyl-tRNA. ATP + L-Glutamine + tRNA(Gln) <=> AMP + Diphosphate + Glutaminyl-tRNA (R03652, EC 6.1.1.18). Catalysed by glutaminyl-tRNA synthetase: glnS (KCTC52924_01321).
- Glycine => Glycyl-tRNA(Gly). ATP + Glycine + tRNA(Gly) <=> AMP + Diphosphate + Glycyl-tRNA(Gly) (R03654, EC 6.1.1.14). Catalysed by glycyl-tRNA synthetase: glyQS (KCTC52924_01584).
- L-Histidine => L-Histidyl-tRNA(His). ATP + L-Histidine + tRNA(His) <=> AMP + Diphosphate + L-Histidyl-tRNA(His) (R03655, EC 6.1.1.21). Catalysed by histidyl-tRNA synthetase: hisS (KCTC52924_00029).
- L-Isoleucine => L-Isoleucyl-tRNA(Ile). ATP + L-Isoleucine + tRNA(Ile) <=> AMP + Diphosphate + L-Isoleucyl-tRNA(Ile) (R03656, EC 6.1.1.5). Catalysed by isoleucyl-tRNA synthetase: ileS (KCTC52924_01558).
- L-Leucine => L-Leucyl-tRNA. ATP + L-Leucine + tRNA(Leu) <=> AMP + Diphosphate + L-Leucyl-tRNA (R03657, EC 6.1.1.4). Catalysed by leucyl-tRNA synthetase: leuS (KCTC52924_01678).
- L-Lysine => L-Lysyl-tRNA. ATP + L-Lysine + tRNA(Lys) <=> AMP + Diphosphate + L-Lysyl-tRNA (R03658, EC 6.1.1.6). Catalysed by lysyl-tRNA synthetase, class II: lysU (KCTC52924_01903).
- L-Methionine => L-Methionyl-tRNA. ATP + L-Methionine + tRNA(Met) <=> AMP + Diphosphate + L-Methionyl-tRNA (R03659, EC 6.1.1.10). Catalysed by methionyl-tRNA synthetase: metG (KCTC52924_00966).
- L-Methionyl-tRNA + 10-Formyltetrahydrofolate <=> Tetrahydrofolate + N-Formylmethionyl-tRNA (R03940, EC 2.1.2.9). Catalysed by methionyl-tRNA formyltransferase: fmt_1 (KCTC52924_01303), fmt_3 (KCTC52924_03499).
- L-Phenylalanine => L-Phenylalanyl-tRNA(Phe). ATP + L-Phenylalanine + tRNA(Phe) <=> AMP + Diphosphate + L-Phenylalanyl-tRNA(Phe) (R03660, EC 6.1.1.20). Catalysed by phenylalanyl-tRNA synthetase alpha chain: pheS (KCTC52924_01512); phenylalanyl-tRNA synthetase beta chain: pheT (KCTC52924_03906).
- L-Proline => L-Prolyl-tRNA(Pro). ATP + L-Proline + tRNA(Pro) <=> AMP + Diphosphate + L-Prolyl-tRNA(Pro) (R03661, EC 6.1.1.15). Catalysed by prolyl-tRNA synthetase: proS (KCTC52924_00349).
- L-Serine => L-Seryl-tRNA(Ser). ATP + L-Serine + tRNA(Ser) <=> AMP + Diphosphate + L-Seryl-tRNA(Ser) (R03662, EC 6.1.1.11). Catalysed by seryl-tRNA synthetase: serS (KCTC52924_00900).
- L-Threonine => L-Threonyl-tRNA(Thr). ATP + L-Threonine + tRNA(Thr) <=> AMP + Diphosphate + L-Threonyl-tRNA(Thr) (R03663, EC 6.1.1.3). Catalysed by threonyl-tRNA synthetase: thrS (KCTC52924_00296).
- L-Tryptophan => L-Tryptophanyl-tRNA(Trp). ATP + L-Tryptophan + tRNA(Trp) <=> AMP + Diphosphate + L-Tryptophanyl-tRNA(Trp) (R03664, EC 6.1.1.2). Catalysed by tryptophanyl-tRNA synthetase: trpS (KCTC52924_01250).
- L-Valine => L-Valyl-tRNA(Val). ATP + L-Valine + tRNA(Val) <=> AMP + Diphosphate + L-Valyl-tRNA(Val) (R03665, EC 6.1.1.9). Catalysed by valyl-tRNA synthetase: valS (KCTC52924_02249).
- L-Aspartate => L-Aspartyl-tRNA(Asp). tRNA(Asp) + L-Aspartate + ATP <=> L-Aspartyl-tRNA(Asp) + Diphosphate + AMP (R05577, EC 6.1.1.12). Catalysed by aspartyl-tRNA synthetase: aspS (KCTC52924_01153).
- L-Glutamate => L-Glutamyl-tRNA(Glu). tRNA(Glu) + L-Glutamate + ATP <=> L-Glutamyl-tRNA(Glu) + Diphosphate + AMP (R05578, EC 6.1.1.17). Catalysed by glutamyl-tRNA synthetase: gltX (KCTC52924_01326).
- L-Serine => L-Seryl-tRNA(Sec). ATP + L-Serine + tRNA(Sec) <=> AMP + Diphosphate + L-Seryl-tRNA(Sec) (R08218, EC 6.1.1.11). Catalysed by seryl-tRNA synthetase: serS.

Other genes on the map:
- KCTC52924_02307: tRNA-Tyr [K14236]
